Organism: Klebsiella pneumoniae IS43. Proteins placed by automatic annotation (unreviewed entries).

Sub-pathway: dTMP from thymine
Step 1 of 2: thymidine phosphorylase (EC 2.4.2.4); pyrimidine-nucleoside phosphorylase (EC 2.4.2.2). Genes: deoA (W1DLJ6)
  thymidine + phosphate = 2-deoxy-alpha-D-ribose 1-phosphate + thymine [RHEA:16037]

Pathway: dTMP biosynthesis via salvage pathway (pyrimidine metabolism) in Klebsiella pneumoniae IS43.
